# Protein biosynthesis > ribosome biogenesis > large ribosomal subunit (LSU) > LSU proteome > component RPL28

Organism: Aegilops tauschii
Source: MapMan bin assignment (PLAZA 5.0)

Genes assigned to this bin (10):
- AET1Gv20878000
- AET2Gv21073600
- AET2Gv21268300
- AET3Gv20059400
- AET3Gv20260000
- AET3Gv20616000
- AET3Gv21145500
- AET4Gv20656700
- AET6Gv20715500
- AET7Gv21089600

Identifier: 17.1.2.1.29
Parent bin: Protein biosynthesis > ribosome biogenesis > large ribosomal subunit (LSU) > LSU proteome
